Riboflavin biosynthesis in Candidatus Erwinia dacicola

Class: Cofactor biosynthesis. Proteins placed by automatic annotation (unreviewed entries).

Sub-pathway: 2-hydroxy-3-oxobutyl phosphate from D-ribulose 5-phosphate
Step 1 of 1: 3,4-dihydroxy-2-butanone-4-phosphate synthase (EC 4.1.99.12). Genes: ribB (ACZ87_01721, A0A1E7YV58)
  D-ribulose 5-phosphate = (2S)-2-hydroxy-3-oxobutyl phosphate + formate + H(+) [RHEA:18457]

Sub-pathway: 5-amino-6-(D-ribitylamino)uracil from GTP
Step 1 of 4: GTP cyclohydrolase II (EC 3.5.4.25). Genes: ribA (ACZ87_03172, A0A1E7Z4V3)
  GTP + 4 H2O = 2,5-diamino-6-hydroxy-4-(5-phosphoribosylamino)-pyrimidine + formate + 2 phosphate + 3 H(+) [RHEA:23704]
Step 2 of 4: diaminohydroxyphosphoribosylaminopyrimidine deaminase (EC 3.5.4.26); 5-amino-6-(5-phosphoribosylamino)uracil reductase (EC 1.1.1.193). Genes: ribD (ACZ87_00678, A0A328TPX3)
  2,5-diamino-6-hydroxy-4-(5-phosphoribosylamino)-pyrimidine + H2O + H(+) = 5-amino-6-(5-phospho-D-ribosylamino)uracil + NH4(+) [RHEA:21868]
  5-amino-6-(5-phospho-D-ribitylamino)uracil + NADP(+) = 5-amino-6-(5-phospho-D-ribosylamino)uracil + NADPH + H(+) [RHEA:17845]

Sub-pathway: riboflavin from 2-hydroxy-3-oxobutyl phosphate and 5-amino-6-(D-ribitylamino)uracil
Step 1 of 2: 6,7-dimethyl-8-ribityllumazine synthase (EC 2.5.1.78). Genes: ribH (ACZ87_00679, A0A1E7YXK7)
  (2S)-2-hydroxy-3-oxobutyl phosphate + 5-amino-6-(D-ribitylamino)uracil = 6,7-dimethyl-8-(1-D-ribityl)lumazine + phosphate + 2 H2O + H(+) [RHEA:26152]
Step 2 of 2: riboflavin synthase (EC 2.5.1.9). Genes: ribE (ACZ87_03036, A0A328TLD4)
  2 6,7-dimethyl-8-(1-D-ribityl)lumazine + H(+) = 5-amino-6-(D-ribitylamino)uracil + riboflavin [RHEA:20772]
